Polypeptide chain elongation in Clostridium puniceum

Class: Protein biosynthesis. Proteins placed by automatic annotation (unreviewed entries).

Other members. Genes: efp (CLPUN_11620, A0A1S8TTU5)
